# Vesicle trafficking > post-Golgi trafficking > clathrin coated vesicle (CCV) machinery > AP-1 trans-Golgi network cargo adaptor complex > large subunit gamma (AP1G)

Organism: Vaccinium macrocarpon
Source: MapMan bin assignment (PLAZA 5.0)

Genes assigned to this bin (1):
- vmacro01188

Identifier: 22.3.1.2.1
Parent bin: Vesicle trafficking > post-Golgi trafficking > clathrin coated vesicle (CCV) machinery > AP-1 trans-Golgi network cargo adaptor complex
